KDO(2)-lipid A biosynthesis in Methylosinus sporium

Class: Glycolipid biosynthesis. Proteins placed by automatic annotation (unreviewed entries).

Other members. Genes: acpP (C5689_01750, A0A2U1SW34)
